L-arginine biosynthesis in Corchorus capsularis

Class: Amino-acid biosynthesis. Proteins placed by automatic annotation (unreviewed entries).

Sub-pathway: N(2)-acetyl-L-ornithine from L-glutamate
Step 1 of 4: amino-acid N-acetyltransferase (EC 2.3.1.1). Genes: CCACVL1_26536 (A0A1R3GEG2)
  L-glutamate + acetyl-CoA = N-acetyl-L-glutamate + CoA + H(+) [RHEA:24292]
Step 1 of 4: amino-acid N-acetyltransferase (EC 2.3.1.1); glutamate N-acetyltransferase (EC 2.3.1.35). Genes: CCACVL1_21275 (A0A1R3H7J6)
  L-glutamate + acetyl-CoA = N-acetyl-L-glutamate + CoA + H(+) [RHEA:24292]
  N(2)-acetyl-L-ornithine + L-glutamate = N-acetyl-L-glutamate + L-ornithine [RHEA:15349]
Step 3 of 4: N-acetyl-gamma-glutamyl-phosphate reductase (EC 1.2.1.38). Genes: CCACVL1_16919 (A0A1R3HV13)
  N-acetyl-L-glutamate 5-semialdehyde + phosphate + NADP(+) = N-acetyl-L-glutamyl 5-phosphate + NADPH + H(+) [RHEA:21588]

Not placed at a step:
Member: alanine--glyoxylate transaminase (EC 2.6.1.44). Genes: CCACVL1_27767 (A0A1R3G8V7)
  glyoxylate + L-alanine = glycine + pyruvate [RHEA:24248]
Other members. Genes: CCACVL1_11028 (A0A1R3IN73), CCACVL1_11027 (A0A1R3IN94)
